Organism: Rattus norvegicus (translated from human by orthology)

Regulation collected from pathway and interaction resources:
1. Clasp1 activates [this gene product] [SIGNOR; PMID 15631994]
2. Binding partners, no direction known: Max [SPIKE; PMID 20936779]

Target: A6J0J0
Identifier: A6J0J0